Integrated stress response (ISR) signaling pathway - Acinetobacter tibetensis
KEGG pathway atz04156
Organism: Acinetobacter tibetensis (Prokaryotes > Bacteria > other Gammaproteobacteria > Acinetobacter)
Projected from a reference pathway through KEGG orthologs, so not all of it need apply to this organism.
Class: Cellular Processes > Cell growth and death

Genes:
* htpG (M5E07_14795): molecular chaperone HtpG [K04079]
* M5E07_00525: tRNA-Met [K14230]
* M5E07_08595: tRNA-Met [K14230]
* M5E07_09455: tRNA-Met [K14230]
* M5E07_10310: tRNA-Ile [K14230]
* M5E07_11865: tRNA-Met [K14230]
* M5E07_11870: tRNA-Met [K14230]
* M5E07_14585: tRNA-Met [K14230]
* M5E07_14590: tRNA-Met [K14230]
* M5E07_14595: tRNA-Met [K14230]
* dnaK (M5E07_16165): molecular chaperone DnaK [K04043]
* groL (M5E07_04195): chaperonin GroEL [K04077; EC 5.6.1.7]
